Organism: Zea mays
Source: MapMan bin assignment (PLAZA 5.0)

Genes assigned to this bin (11):
LOC100191347 LOC100194047 LOC100275503 LOC100282510 LOC100282620 LOC100283248 LOC100285847 LOC100383171 LOC100384413 LOC103646208 Zm00001eb016630

MapMan bin: Phytohormone action > cytokinin > biosynthesis > cytokinin phosphoribohydrolase
Identifier: 11.4.1.2
Parent bin: Phytohormone action > cytokinin > biosynthesis
